Organism: Tripterygium wilfordii
Source: MapMan bin assignment (PLAZA 5.0)

Genes assigned to this bin (1):
- TWI59G0461

MapMan bin: Cell cycle organisation > organelle division > mitochondrion and peroxisome division > division factor (PMD)
Identifier: 13.6.2.3
Parent bin: Cell cycle organisation > organelle division > mitochondrion and peroxisome division
